A KEGG organism pathway
Organism: Nitrogeniibacter mangrovi (Prokaryotes > Bacteria > Betaproteobacteria > Nitrogeniibacter)
Projected from a reference pathway through KEGG orthologs, so not all of it need apply to this organism.

Reaction sequence 1:
Step 1: UDP => dUDP. dUDP + Thioredoxin disulfide + H2O <=> Thioredoxin + UDP (R02018, EC 1.17.4.1). Catalysed by ribonucleoside-diphosphate reductase alpha chain: G3580_08675, G3580_15065; ribonucleoside-diphosphate reductase beta chain: G3580_15060.
Step 2: dUDP <=> dUTP. ATP + dUDP <=> ADP + dUTP (R02331, EC 2.7.4.6). Catalysed by nucleoside-diphosphate kinase: ndk (G3580_13700).
Step 3: dUTP => dUMP. dUTP + H2O <=> dUMP + Diphosphate (R02100, EC 3.6.1.23). Catalysed by dUTP diphosphatase: dut (G3580_13990).
Step 4: dUMP => dTMP. dUMP + 5,10-Methylenetetrahydrofolate <=> Dihydrofolate + dTMP (R02101, EC 2.1.1.45). Catalysed by thymidylate synthase: G3580_15525.
Step 5: dTMP => dTDP. ATP + dTMP <=> ADP + dTDP (R02094, EC 2.7.4.9). Catalysed by dTMP kinase: G3580_10035.
Step 6: dTDP <=> dTTP. ATP + dTDP <=> ADP + dTTP (R02093, EC 2.7.4.6). Catalysed by nucleoside-diphosphate kinase: ndk.

Reaction sequence 2:
Step 1: UMP <=> UDP. ATP + UMP <=> ADP + UDP (R00158, EC 2.7.4.22). Catalysed by uridylate kinase: G3580_10475.
Step 2: UDP <=> UTP. ATP + UDP <=> ADP + UTP (R00156, EC 2.7.4.6). Catalysed by nucleoside-diphosphate kinase: ndk.
Step 3: UTP => CTP. ATP + UTP + Ammonia <=> ADP + Orthophosphate + CTP (R00571, EC 6.3.4.2). Catalysed by CTP synthase: G3580_09630. Alternatively: ATP + UTP + L-Glutamine + H2O <=> ADP + Orthophosphate + CTP + L-Glutamate (R00573, EC 6.3.4.2). Catalysed by CTP synthase: G3580_09630.
Step 4: CTP <=> CDP. ATP + CDP <=> ADP + CTP (R00570, EC 2.7.4.6). Catalysed by nucleoside-diphosphate kinase: ndk.

Reaction sequence 3:
Step 1: ADP => dADP. dADP + Thioredoxin disulfide + H2O <=> Thioredoxin + ADP (R02017, EC 1.17.4.1). Catalysed by ribonucleoside-diphosphate reductase alpha chain: G3580_08675, G3580_15065; ribonucleoside-diphosphate reductase beta chain: G3580_15060.
Step 2: dADP => dATP. ATP + dADP <=> ADP + dATP (R01137, EC 2.7.4.6). Catalysed by nucleoside-diphosphate kinase: ndk.
Step 3: New starting compound: GDP => dGDP. dGDP + Thioredoxin disulfide + H2O <=> GDP + Thioredoxin (R02019, EC 1.17.4.1). Catalysed by ribonucleoside-diphosphate reductase alpha chain: G3580_08675, G3580_15065; ribonucleoside-diphosphate reductase beta chain: G3580_15060.
Step 4: dGDP => dGTP. ATP + dGDP <=> ADP + dGTP (R01857, EC 2.7.4.6). Catalysed by nucleoside-diphosphate kinase: ndk.
Step 5: New starting compound: CDP => dCDP. dCDP + Thioredoxin disulfide + H2O <=> Thioredoxin + CDP (R02024, EC 1.17.4.1). Catalysed by ribonucleoside-diphosphate reductase alpha chain: G3580_08675, G3580_15065; ribonucleoside-diphosphate reductase beta chain: G3580_15060.
Step 6: dCDP <=> dCTP. ATP + dCDP <=> ADP + dCTP (R02326, EC 2.7.4.6). Catalysed by nucleoside-diphosphate kinase: ndk.
Step 7: New starting compound: UDP => dUDP. Reaction R02018 (G3580_08675, G3580_15065, G3580_15060), as in step 1 of reaction sequence 1.
Step 8: dUDP <=> dUTP. Reaction R02331 (ndk), as in step 2 of reaction sequence 1.

Reaction sequence 4:
Step 1: L-Glutamine => Carbamoyl phosphate. 2 ATP + L-Glutamine + HCO3- + H2O <=> 2 ADP + Orthophosphate + L-Glutamate + Carbamoyl phosphate (R00575, EC 6.3.5.5). Catalysed by carbamoyl-phosphate synthase large subunit: G3580_04575, carB (G3580_11215); carbamoyl-phosphate synthase small subunit: carA (G3580_11220).
Step 2: Carbamoyl phosphate => N-Carbamoyl-L-aspartate. Carbamoyl phosphate + L-Aspartate <=> Orthophosphate + N-Carbamoyl-L-aspartate (R01397, EC 2.1.3.2). Catalysed by aspartate carbamoyltransferase catalytic subunit: G3580_04110.
Step 3: N-Carbamoyl-L-aspartate <=> (S)-Dihydroorotate. (S)-Dihydroorotate + H2O <=> N-Carbamoyl-L-aspartate (R01993, EC 3.5.2.3). Catalysed by dihydroorotase: G3580_04105, pyrC (G3580_04825).
Step 4: (S)-Dihydroorotate <=> Orotate. (S)-Dihydroorotate + Quinone <=> Orotate + Hydroquinone (R01868, EC 1.3.5.2). Catalysed by dihydroorotate dehydrogenase: G3580_07755, G3580_11075.
Step 5: Orotate + 5-Phospho-alpha-D-ribose 1-diphosphate <=> Orotidine 5'-phosphate. Orotidine 5'-phosphate + Diphosphate <=> Orotate + 5-Phospho-alpha-D-ribose 1-diphosphate (R01870, EC 2.4.2.10). Catalysed by orotate phosphoribosyltransferase: pyrE (G3580_01690).
Step 6: Orotidine 5'-phosphate => UMP. Orotidine 5'-phosphate <=> UMP + CO2 (R00965, EC 4.1.1.23). Catalysed by orotidine-5'-phosphate decarboxylase: pyrF (G3580_06330).

Further reactions:
- 3-Oxopropanoate => 3-Hydroxypropanoate. 3-Hydroxypropanoate + NADP+ <=> 3-Oxopropanoate + NADPH + H+ (R09289, EC 1.1.1.-). Catalysed by 3-hydroxypropanoate dehydrogenase: G3580_19415.
- Uracil => UMP. UMP + Diphosphate <=> Uracil + 5-Phospho-alpha-D-ribose 1-diphosphate (R00966, EC 2.4.2.9). Catalysed by pyrimidine operon attenuation protein / uracil phosphoribosyltransferase: pyrR (G3580_04115).
- UMP => Uridine. UMP + H2O <=> Uridine + Orthophosphate (R00963, EC 3.1.3.5). Catalysed by 5'-nucleotidase: G3580_00630; 5'/3'-nucleotidase: surE (G3580_10935).
- Uridine <=> Uracil. Uridine + Orthophosphate <=> Uracil + alpha-D-Ribose 1-phosphate (R01876, EC 2.4.2.2). Catalysed by purine/pyrimidine-nucleoside phosphorylase: G3580_11645.
- dUMP => dUDP. ATP + dUMP <=> ADP + dUDP (R02098, EC 2.7.4.9). Catalysed by dTMP kinase: G3580_10035.
- dUMP => Deoxyuridine. dUMP + H2O <=> Deoxyuridine + Orthophosphate (R02102, EC 3.1.3.5). Catalysed by 5'-nucleotidase: G3580_00630; 5'/3'-nucleotidase: surE.
- Deoxyuridine <=> Uracil. Deoxyuridine + Orthophosphate <=> Uracil + 2-Deoxy-D-ribose 1-phosphate (R02484, EC 2.4.2.4). Catalysed by thymidine phosphorylase: G3580_16810.
- dTMP => Thymidine. dTMP + H2O <=> Thymidine + Orthophosphate (R01569, EC 3.1.3.5). Catalysed by 5'-nucleotidase: G3580_00630; 5'/3'-nucleotidase: surE.
- Thymidine <=> Thymine + 2-Deoxy-D-ribose 1-phosphate. Thymidine + Orthophosphate <=> Thymine + 2-Deoxy-D-ribose 1-phosphate (R01570, EC 2.4.2.2, 2.4.2.4). Catalysed by thymidine phosphorylase: G3580_16810; purine/pyrimidine-nucleoside phosphorylase: G3580_11645.
- dTTP => dTMP. dTTP + H2O <=> dTMP + Diphosphate (R11323, EC 3.6.1.-). Catalysed by nucleoside triphosphate pyrophosphatase: G3580_02700.
- UTP => UMP. UTP + H2O <=> UMP + Diphosphate (R00662, EC 3.6.1.-). Catalysed by nucleoside triphosphate pyrophosphatase: G3580_02700.
- CTP => CMP. CTP + H2O <=> CMP + Diphosphate (R00515, EC 3.6.1.-). Catalysed by nucleoside triphosphate pyrophosphatase: G3580_02700.
- Cytosine <=> Cytidine. Cytidine + Orthophosphate <=> Cytosine + alpha-D-Ribose 1-phosphate (R02296, EC 2.4.2.2). Catalysed by purine/pyrimidine-nucleoside phosphorylase: G3580_11645.
- CMP => Cytidine. CMP + H2O <=> Cytidine + Orthophosphate (R00511, EC 3.1.3.5). Catalysed by 5'-nucleotidase: G3580_00630; 5'/3'-nucleotidase: surE.
- dCTP => dCMP. dCTP + H2O <=> dCMP + Diphosphate (R01668, EC 3.6.1.12). Catalysed by dCTP diphosphatase: G3580_09690.
- dCMP => Deoxycytidine. dCMP + H2O <=> Deoxycytidine + Orthophosphate (R01664, EC 3.1.3.5). Catalysed by 5'-nucleotidase: G3580_00630; 5'/3'-nucleotidase: surE.
- 2'-Deoxy-5-hydroxymethylcytidine-5'-diphosphate => 2'-Deoxy-5-hydroxymethylcytidine-5'-triphosphate. 2'-Deoxy-5-hydroxymethylcytidine-5'-diphosphate + ATP <=> 2'-Deoxy-5-hydroxymethylcytidine-5'-triphosphate + ADP (R00139, EC 2.7.4.6). Catalysed by nucleoside-diphosphate kinase: ndk.
- dCTP => dUTP. dCTP + H2O <=> dUTP + Ammonia (R02325, EC 3.5.4.13). Catalysed by dCTP deaminase: G3580_15540.
- 3'-UMP => Uridine. 3'-UMP + H2O <=> Uridine + Orthophosphate (R01877, EC 3.1.3.6). Catalysed by 5'/3'-nucleotidase: surE.
- 3'-CMP => Cytidine. 3'-CMP + H2O <=> Cytidine + Orthophosphate (R02370, EC 3.1.3.6). Catalysed by 5'/3'-nucleotidase: surE.

The pathway described above: Pyrimidine metabolism - Nitrogeniibacter mangrovi
KEGG pathway azq00240
Class: Metabolism > Nucleotide metabolism

Modules complete in this genome:
- Pyrimidine ribonucleotide biosynthesis, UMP => UDP/UTP,CDP/CTP (M00052)
- Deoxyribonucleotide biosynthesis, ADP/GDP/CDP/UDP => dATP/dGTP/dCTP/dUTP (M00053)
- Pyrimidine deoxyribonucleotide biosynthesis, UDP => dTTP (M00938)
